# developmental and epileptic encephalopathy 52

Organism: Mus musculus
Source: Rat Genome Database disease ontology annotations
Evidence codes: ISO sequence orthology

A developmental and epileptic encephalopathy characterized by infantile onset of refractory seizures and global neurological development delay, and intellectual disability that has material basis in homozygous or compound heterozygous mutation in the SCN1B gene on chromosome 19q13.

Genes annotated directly (2):
- Cacna1a (calcium channel, voltage-dependent, P/Q type, alpha 1A subunit): ISO from ClinVar PMID:11439943
- Scn1b (sodium channel, voltage-gated, type I, beta): ISO from OMIM; ISO from ClinVar PMID:16199547

Identifier: DOID:0080455
Synonyms: DEE52; early infantile epileptic encephalopathy 52; EIEE52
Parent terms: is a early infantile epileptic encephalopathy; is a autosomal recessive disease; is a developmental and epileptic encephalopathy
